Organism: Mus musculus
Source: Rat Genome Database Pathway Ontology annotations
Evidence codes: ISO sequence orthology

Genes annotated directly: ISO from SMPDB (24):
Dhodh, Cda, Dpyd, Cant1, Itpa, Rrm2, Uckl1, Tyms, Upp2, Nme6, Umps, Ak3, Cmpk2, Dctd, Nt5c2, Cad, Dpys, Tk1, Upb1, Dut, Ctps1, Gda, Tymp, Rrm2b

Pathway: mitochondrial neurogastrointestinal encephalopathy syndrome pathway
A severe autosomal recessive disorder due to defects in the p53-inducible ribonucleotide reductase RRM2B.
Identifier: PW:0002365
Parent terms: is a mitochondrial encephalomyopathy pathway; is a intestinal disease pathway
